One subsystem of Gut microbiome atlas model msp_0552, a genome-scale metabolic model of unclassified Oscillospiraceae (metagenomic species pangenome msp_0552): 16 reactions.
The model file names no subsystems; reactions are grouped by the subsystem or pathway that their identifiers have in BiGG, VMH, KEGG or MetaCyc, so a group may be only a fragment of its pathway.

- 2 NAD + CoA + Mevalonic acid <-> 2 NADH + 2 H+ + HMG-CoA in the cytosol. (R)-Mevalonate:NAD+ oxidoreductase (CoA-acetylating) (EC 1.1.1.88), no gene assigned.
- ATP + 5-phosphomevalonate <-> ADP + 5-diphosphomevalonate in the cytosol. ATP:(R)-5-phosphomevalonate phosphotransferase (EC 2.7.4.2), no gene assigned.
- ATP + 5-diphosphomevalonate -> ADP + Phosphate + CO2 + Isopentenyldiphosphate in the cytosol. ATP:(R)-5-diphosphomevalonate carboxy-lyase (dehydrating) (EC 4.1.1.33), no gene assigned.
- Isopentenyldiphosphate <-> DMAPP in the cytosol. Isopentenyl-diphosphate delta3-delta2-isomerase (EC 5.3.3.2), no gene assigned.
- Isopentenyldiphosphate + DMAPP -> PPi + Geranyldiphosphate in the cytosol. Dimethylallyl-diphosphate:isopentenyl-diphosphate (EC 2.5.1.1, 2.5.1.10, 2.5.1.29), no gene assigned.
- Isopentenyldiphosphate + Geranyldiphosphate -> PPi + Farnesyldiphosphate in the cytosol. Geranyl-diphosphate:isopentenyl-diphosphate geranyltrans-transferase (EC 2.5.1.1, 2.5.1.10, 2.5.1.29), no gene assigned.
- Isopentenyldiphosphate + Farnesyldiphosphate -> PPi + Geranylgeranyl diphosphate in the cytosol. trans,trans-Farnesyl-diphosphate:isopentenyl-diphosphate (EC 2.5.1.29), no gene assigned.
- 7 Isopentenyldiphosphate + Farnesyldiphosphate -> 7 PPi + all trans Decaprenyl diphosphate in the cytosol. decaprenyl synthase (EC 2.5.1.91), no gene assigned.
- 7 Isopentenyldiphosphate + trans,trans,cis-Geranylgeranyl diphosphate -> 7 PPi + Bactoprenyl diphosphate in the cytosol. di-trans,poly-cis-Decaprenyl-diphosphate:isopentenyl-diphosphate (EC 2.5.1.31), no gene assigned.
- CTP + 2-C-methyl-D-erythritol4-phosphate <-> PPi + 4--cytidine5-diphospho-2-C-methyl-D-erythritol in the cytosol. CTP: 2-C-Methyl-D-erythritol 4-phosphate cytidylyltransferase (EC 2.7.7.60), no gene assigned.
- ATP + 4--cytidine5-diphospho-2-C-methyl-D-erythritol <-> ADP + 2-phospho-4--cytidine5-diphospho-2-C-methyl-D-erythritol in the cytosol. ATP: 4-(Cytidine 5'-diphospho)-2-C-methyl-D-erythritol (EC 2.7.1.148), no gene assigned.
- CMP + 2-C-methyl-D-erythritol2-4-cyclodiphosphate -> 2-phospho-4--cytidine5-diphospho-2-C-methyl-D-erythritol in the cytosol. 2-Phospho-4-(cytidine 5'-diphospho)-2-C-methyl-D-erythritol (EC 4.6.1.12), no gene assigned.
- NADP + 2-C-methyl-D-erythritol4-phosphate <-> NADPH + H+ + 1-deoxy-D-xylulose5-phosphate in the cytosol. 1-Deoxy-D-xylulose-5-phosphate isomeroreductase (EC 1.1.1.267), no gene assigned.
- 2-C-methyl-D-erythritol2-4-cyclodiphosphate + 2 Reducedferredoxin <-> H2O + 1-Hydroxy-2-methyl-2-butenyl 4-diphosphate + 2 Oxidizedferredoxin in the cytosol. (E)-4-hydroxy-3-methylbut-2-en-1-yl-diphosphate:oxidized ferredoxinoxidoreductase (hydrating) (EC 1.17.7.1), no gene assigned.
- NADPH + H+ + 1-Hydroxy-2-methyl-2-butenyl 4-diphosphate -> H2O + NADP + Isopentenyldiphosphate in the cytosol. isopentenyl-diphosphate:NAD(P)+ oxidoreductase (EC 1.17.1.2), no gene assigned.
- NADH + H+ + 1-Hydroxy-2-methyl-2-butenyl 4-diphosphate -> H2O + NAD + DMAPP in the cytosol. 1-hydroxy-2-methyl-2-(E)-butenyl 4-diphosphate reductase (dmpp) (EC 1.17.1.2), no gene assigned.

Subsystem: Terpenoid backbone biosynthesis